Regulon: Carubv10010422m.g targets
Species: Capsella rubella
Database: PlantRegMap
Method: promoter motif matches that lie in conserved elements or pass the FunTFBS conservation filter

Targets with a functional binding site (FunTFBS) (7):
Carubv10002287m.g, Carubv10006684m.g, Carubv10008158m.g, Carubv10008378m.g, Carubv10008804m.g, Carubv10020599m.g, Carubv10024784m.g

Targets with a motif in a conserved element (100):
Carubv10012757m.g Carubv10016419m.g Carubv10002852m.g Carubv10025142m.g Carubv10013787m.g Carubv10016913m.g Carubv10020013m.g Carubv10005898m.g Carubv10011871m.g Carubv10024199m.g Carubv10028478m.g Carubv10026622m.g Carubv10008675m.g Carubv10002136m.g Carubv10023261m.g Carubv10016378m.g Carubv10014930m.g Carubv10018157m.g Carubv10006845m.g Carubv10025565m.g Carubv10027189m.g Carubv10016772m.g Carubv10004468m.g Carubv10026078m.g Carubv10026483m.g
Carubv10006125m.g Carubv10025118m.g Carubv10025015m.g Carubv10009217m.g Carubv10009347m.g Carubv10012071m.g Carubv10017747m.g Carubv10023022m.g Carubv10005776m.g Carubv10011993m.g Carubv10006476m.g Carubv10018965m.g Carubv10016206m.g Carubv10014129m.g Carubv10010756m.g Carubv10020571m.g Carubv10012340m.g Carubv10028380m.g Carubv10005990m.g Carubv10019635m.g Carubv10025216m.g Carubv10028000m.g Carubv10020723m.g Carubv10016896m.g Carubv10019002m.g
Carubv10017170m.g Carubv10008551m.g Carubv10011645m.g Carubv10016799m.g Carubv10023612m.g Carubv10012761m.g Carubv10008556m.g Carubv10022801m.g Carubv10013704m.g Carubv10017302m.g Carubv10025307m.g Carubv10015108m.g Carubv10000089m.g Carubv10000654m.g Carubv10012380m.g Carubv10016866m.g Carubv10003017m.g Carubv10005566m.g Carubv10018506m.g Carubv10028458m.g Carubv10018827m.g Carubv10023134m.g Carubv10012613m.g Carubv10021204m.g Carubv10016763m.g
Carubv10009506m.g Carubv10000068m.g Carubv10010427m.g Carubv10005645m.g Carubv10003123m.g Carubv10008470m.g Carubv10013587m.g Carubv10000941m.g Carubv10016432m.g Carubv10005203m.g Carubv10015521m.g Carubv10023162m.g Carubv10004124m.g Carubv10004940m.g Carubv10025103m.g Carubv10027017m.g Carubv10008682m.g Carubv10005386m.g Carubv10024965m.g Carubv10025165m.g Carubv10001203m.g Carubv10025182m.g Carubv10011939m.g Carubv10022776m.g Carubv10007833m.g
